A KEGG organism pathway
Organism: Methyloprofundus sp. INp10_methR40d (Prokaryotes > Bacteria > other Gammaproteobacteria > Methyloprofundus)
The steps and any description are KEGG's general ones. This genome's genes are matched to them by orthology.

## Reaction sequence 1
(1) D-Glucose 1-phosphate => dTDP-glucose. dTTP + D-Glucose 1-phosphate <=> Diphosphate + dTDP-glucose (R02328, EC 2.7.7.24). Catalysed by glucose-1-phosphate thymidylyltransferase: methR_P2807.
(2) dTDP-glucose => dTDP-4-oxo-6-deoxy-D-glucose. dTDP-glucose <=> dTDP-4-oxo-6-deoxy-D-glucose + H2O (R06513, EC 4.2.1.46). Catalysed by dTDP-glucose 4,6-dehydratase: methR_P2804.
(3) dTDP-4-oxo-6-deoxy-D-glucose <=> dTDP-4-dehydro-beta-L-rhamnose (R06514, EC 5.1.3.13). Catalysed by dTDP-4-dehydrorhamnose 3,5-epimerase: methR_P2806.
(4) dTDP-4-dehydro-beta-L-rhamnose => dTDP-L-rhamnose. dTDP-L-rhamnose + NADP+ <=> dTDP-4-dehydro-beta-L-rhamnose + NADPH + H+ (R02777, EC 1.1.1.133). Catalysed by dTDP-4-dehydrorhamnose reductase: methR_P2805.

## Reaction sequence 2
(1) UDP-N-acetyl-alpha-D-glucosamine <=> UDP-N-acetyl-D-mannosamine (R00420, EC 5.1.3.14). Catalysed by UDP-N-acetylglucosamine 2-epimerase (non-hydrolysing): methR_P2621.
(2) UDP-N-acetyl-D-mannosamine => UDP-N-acetyl-D-mannosaminouronate. UDP-N-acetyl-D-mannosamine + 2 NAD+ + H2O <=> UDP-N-acetyl-D-mannosaminouronate + 2 NADH + 2 H+ (R03317, EC 1.1.1.336). Catalysed by UDP-N-acetyl-D-mannosaminuronic acid dehydrogenase: methR_P2620.

## Reaction sequence 3 (genes listed for only part of it)
(1) UDP-N-acetyl-alpha-D-glucosamine => UDP-2-acetamido-2,6-dideoxy-beta-L-arabino-hexos-4-ulose. UDP-N-acetyl-alpha-D-glucosamine <=> UDP-2-acetamido-2,6-dideoxy-beta-L-arabino-hexos-4-ulose + H2O (R09697, EC 4.2.1.115). Catalysed by UDP-N-acetylglucosamine 4,6-dehydratase: methR_P0711.
(2) UDP-2-acetamido-2,6-dideoxy-beta-L-arabino-hexos-4-ulose => UDP-4-amino-4,6-dideoxy-N-acetyl-beta-L-altrosamine. Reaction R09825. No gene is listed for this step.
(3) UDP-4-amino-4,6-dideoxy-N-acetyl-beta-L-altrosamine => UDP-2,4-bis(acetamido)-2,4,6-trideoxy-beta-L-altropyranose. UDP-4-amino-4,6-dideoxy-N-acetyl-beta-L-altrosamine + Acetyl-CoA <=> UDP-2,4-bis(acetamido)-2,4,6-trideoxy-beta-L-altropyranose + CoA (R09842, EC 2.3.1.202). Catalysed by UDP-4-amino-4,6-dideoxy-N-acetyl-beta-L-altrosamine N-acetyltransferase: methR_P0377.
(4) UDP-2,4-bis(acetamido)-2,4,6-trideoxy-beta-L-altropyranose => 2,4-Bis(acetamido)-2,4,6-trideoxy-beta-L-altropyranose. UDP-2,4-bis(acetamido)-2,4,6-trideoxy-beta-L-altropyranose + H2O <=> 2,4-Bis(acetamido)-2,4,6-trideoxy-beta-L-altropyranose + UDP (R09834, EC 3.6.1.57). Catalysed by UDP-2,4-diacetamido-2,4,6-trideoxy-beta-L-altropyranose hydrolase: methR_P0376.
(5) 2,4-Bis(acetamido)-2,4,6-trideoxy-beta-L-altropyranose => Pseudaminic acid. Reaction R09841. No gene is listed for this step.
(6) Pseudaminic acid => CMP-pseudaminic acid. Pseudaminic acid + CTP <=> CMP-pseudaminic acid + Diphosphate (R09843, EC 2.7.7.81). Catalysed by pseudaminic acid cytidylyltransferase: methR_P0374.

## Reaction sequence 4 (genes listed for only part of it)
(1) UDP-N-acetyl-alpha-D-glucosamine => UDP-N-acetyl-2-amino-2-deoxy-D-glucuronate. UDP-N-acetyl-alpha-D-glucosamine + 2 NAD+ + H2O <=> UDP-N-acetyl-2-amino-2-deoxy-D-glucuronate + 2 NADH + 2 H+ (R00421, EC 1.1.1.136). Catalysed by UDP-N-acetyl-D-glucosamine/UDP-N-acetyl-D-galactosamine dehydrogenase: methR_P2619.
(2) UDP-N-acetyl-2-amino-2-deoxy-D-glucuronate <=> UDP-N-acetyl-D-galactosaminuronic acid. Reaction R08706. No gene is listed for this step.
(3) From the substrate of step 1: UDP-N-acetyl-alpha-D-glucosamine => UDP-N-acetyl-D-galactosamine. Reaction R00418. No gene is listed for this step.
(4) UDP-N-acetyl-D-galactosamine => UDP-N-acetyl-D-galactosaminuronic acid. UDP-N-acetyl-D-galactosamine + 2 NAD+ + H2O <=> UDP-N-acetyl-D-galactosaminuronic acid + 2 NADH + 2 H+ (R06894, EC 1.1.1.-). Catalysed by UDP-N-acetyl-D-glucosamine/UDP-N-acetyl-D-galactosamine dehydrogenase: methR_P2619.

## Reaction sequence 5 (genes listed for only part of it)
(1) UDP-N-acetyl-alpha-D-glucosamine => UDP-2-acetamido-4-dehydro-2,6-dideoxyglucose. Reaction R10266. No gene is listed for this step.
(2) UDP-2-acetamido-4-dehydro-2,6-dideoxyglucose => UDP-2-acetamido-2,6-dideoxy-alpha-D-glucose. UDP-2-acetamido-4-dehydro-2,6-dideoxyglucose + NADPH + H+ <=> UDP-2-acetamido-2,6-dideoxy-alpha-D-glucose + NADP+ (R12556, EC 1.1.1.426). Catalysed by UDP-N-acetyl-alpha-D-quinovosamine dehydrogenase: methR_P2164. Alternatively: UDP-2-acetamido-4-dehydro-2,6-dideoxyglucose + NADH + H+ <=> UDP-2-acetamido-2,6-dideoxy-alpha-D-glucose + NAD+ (R12760, EC 1.1.1.426). Catalysed by UDP-N-acetyl-alpha-D-quinovosamine dehydrogenase: methR_P2164.

## Further reactions
UDP-glucose => UDP-glucuronate. UDP-glucose + H2O + 2 NAD+ <=> UDP-glucuronate + 2 NADH + 2 H+ (R00286, EC 1.1.1.22). Catalysed by UDPglucose 6-dehydrogenase: methR_P2608.
dTDP-4-oxo-6-deoxy-D-glucose => dTDP-4-amino-4,6-dideoxy-D-galactose. dTDP-4-amino-4,6-dideoxy-D-galactose + 2-Oxoglutarate <=> dTDP-4-oxo-6-deoxy-D-glucose + L-Glutamate (R04438, EC 2.6.1.59). Catalysed by dTDP-4-amino-4,6-dideoxygalactose transaminase: methR_P2571.
GDP-4-dehydro-6-deoxy-D-mannose => GDP-4-amino-4,6-dideoxy-alpha-D-mannose. GDP-4-amino-4,6-dideoxy-alpha-D-mannose + 2-Oxoglutarate <=> GDP-4-dehydro-6-deoxy-D-mannose + L-Glutamate (R10460, EC 2.6.1.102). Catalysed by perosamine synthetase: methR_P0381.
D-Glucose 1-phosphate <=> UDP-glucose. UTP + D-Glucose 1-phosphate <=> Diphosphate + UDP-glucose (R00289, EC 2.7.7.9). Catalysed by UTP--glucose-1-phosphate uridylyltransferase: methR_P2010.
N-Acetyl-alpha-D-glucosamine 1-phosphate => UDP-N-acetyl-alpha-D-glucosamine. UTP + N-Acetyl-alpha-D-glucosamine 1-phosphate <=> Diphosphate + UDP-N-acetyl-alpha-D-glucosamine (R00416, EC 2.7.7.23). Catalysed by bifunctional UDP-N-acetylglucosamine pyrophosphorylase / glucosamine-1-phosphate N-acetyltransferase: methR_P0060.

## Other genes on the map
methR_P3759: UDP-glucose 4-epimerase [K01784; EC 5.1.3.2]
methR_P2618: UDP-glucuronate 4-epimerase [K08679; EC 5.1.3.6]
methR_P0528: phosphomannomutase [K01840; EC 5.4.2.8]

This pathway is O-Antigen nucleotide sugar biosynthesis - Methyloprofundus sp. INp10_methR40d.
KEGG pathway mein00541
Class: Metabolism > Glycan biosynthesis and metabolism

## Modules complete in this genome
CMP-KDO biosynthesis, ribulose-5P => CMP-KDO (M00063)
ADP-LDmanHep biosynthesis, sedoheptulose-7P => ADP-LDmanHep (M00064)
dTDP-L-Rha biosynthesis, Glc-1P => dTDP-L-Rha (M00793)
GDP-DDmanHep biosynthesis, sedoheptulose-7P => GDP-DDmanHep (M01028)
UDP-ManNAcA biosynthesis, UDP-GlcNAc => UDP-ManNAcA (M01014)
